Insect hormone biosynthesis in Phaeodactylum tricornutum (strain CCAP 1055/1)
Subsystem of Path2Models BMID000000140419, a genome-scale metabolic model of Phaeodactylum tricornutum (strain CCAP 1055/1). It holds 1 reaction and 1 gene.
The model assigns no subsystems; reactions are grouped by the KEGG pathway of their KEGG reaction, so a group may be only a fragment of its pathway. Arrows are two-way because the pipeline did not curate directions.

reaction | equation | compartment | EC | gene rule | PMID
MNXR1552_i: Cholesterol:NADP+ delta7-oxidoreductase | H(+) + NADPH + cholesta-5,7-dien-3beta-ol <=> cholesterol + NADP(+) | intracellular | 1.3.1.21 | PHATRDRAFT_30461 | -